AMP biosynthesis via salvage pathway in Pleurotus ostreatus

Class: Purine metabolism. Proteins placed by automatic annotation (unreviewed entries).

Sub-pathway: AMP from adenine
Step 1 of 1: adenine phosphoribosyltransferase (EC 2.4.2.7). Genes: APT1 (PC9H_005086, A0A8H6ZVV4)
  AMP + diphosphate = 5-phospho-alpha-D-ribose 1-diphosphate + adenine [RHEA:16609]

Sub-pathway: AMP from adenosine
Step 1 of 1: adenosine kinase (EC 2.7.1.20). Genes: ADO1 (PC9H_003023, A0A8H7A055)
  adenosine + ATP = AMP + ADP + H(+) [RHEA:20824]
